Protein biosynthesis > ribosome biogenesis > large ribosomal subunit (LSU) > LSU proteome > component RPP2
Micromonas commoda, MapMan bin assignment (PLAZA 5.0)

Identifier: 17.1.2.1.47
Parent bin: Protein biosynthesis > ribosome biogenesis > large ribosomal subunit (LSU) > LSU proteome

Genes assigned to this bin (1):
- MCO03G073
